# Porphyrin metabolism - Schaalia odontolytica
KEGG pathway soo00860
Organism: Schaalia odontolytica (Prokaryotes > Bacteria > Actinomycetota > Schaalia)
Projected from a reference pathway through KEGG orthologs, so not all of it need apply to this organism.
Class: Metabolism > Metabolism of cofactors and vitamins

Heme biosynthesis, plants and bacteria, glutamate => heme (module M00121, partly present)
(1) L-Glutamate => L-Glutamyl-tRNA(Glu). tRNA(Glu) + L-Glutamate + ATP <=> L-Glutamyl-tRNA(Glu) + Diphosphate + AMP (R05578, EC 6.1.1.17). Catalysed by glutamyl-tRNA synthetase: FBF35_03765, FBF35_00980.
(2) L-Glutamyl-tRNA(Glu) => (S)-4-Amino-5-oxopentanoate. L-Glutamyl-tRNA(Glu) + NADPH + H+ <=> (S)-4-Amino-5-oxopentanoate + tRNA(Glu) + NADP+ (R04109, EC 1.2.1.70). Catalysed by glutamyl-tRNA reductase: FBF35_00160.
(3) (S)-4-Amino-5-oxopentanoate => 5-Aminolevulinate. 5-Aminolevulinate <=> (S)-4-Amino-5-oxopentanoate (R02272, EC 5.4.3.8). Catalysed by glutamate-1-semialdehyde 2,1-aminomutase: FBF35_00190.
(4) 5-Aminolevulinate => Porphobilinogen. 2 5-Aminolevulinate <=> Porphobilinogen + 2 H2O (R00036, EC 4.2.1.24). Catalysed by porphobilinogen synthase: hemB (FBF35_00185).
(5) Porphobilinogen => Hydroxymethylbilane. 4 Porphobilinogen + H2O <=> Hydroxymethylbilane + 4 Ammonia (R00084, EC 2.5.1.61). Catalysed by hydroxymethylbilane synthase: hemC (FBF35_00175).
(6) Hydroxymethylbilane => Uroporphyrinogen III. Hydroxymethylbilane <=> Uroporphyrinogen III + H2O (R03165, EC 4.2.1.75). Catalysed by uroporphyrinogen-III synthase: FBF35_00180.
(7) Uroporphyrinogen III => Coproporphyrinogen III. Uroporphyrinogen III <=> Coproporphyrinogen III + 4 CO2 (R03197, EC 4.1.1.37). Catalysed by uroporphyrinogen decarboxylase: hemE (FBF35_00165).
(8) Coproporphyrinogen III => Protoporphyrinogen IX. Reaction R03220 or R06895. No gene is listed for this step.
(9) Protoporphyrinogen IX => Protoporphyrin. Protoporphyrinogen IX + 3 Oxygen <=> Protoporphyrin + 3 Hydrogen peroxide (R03222, EC 1.3.3.4). Catalysed by protoporphyrinogen/coproporphyrinogen III oxidase: FBF35_00170. Alternatively: Protoporphyrinogen IX + 3 Quinone <=> Protoporphyrin + 3 Hydroquinone (R09489, EC 1.3.5.3). Catalysed by menaquinone-dependent protoporphyrinogen oxidase: FBF35_04880.
(10) Protoporphyrin => Heme. Protoporphyrin + Fe2+ <=> Heme + 2 H+ (R00310, EC 4.98.1.1). Catalysed by protoporphyrin/coproporphyrin ferrochelatase: FBF35_02515, FBF35_01240.

Heme biosynthesis, bacteria, glutamyl-tRNA => coproporphyrin III => heme (module M00926, partly present)
(1) L-Glutamyl-tRNA(Glu) => (S)-4-Amino-5-oxopentanoate. Reaction R04109 (FBF35_00160), as in step 2 of module M00121.
(2) (S)-4-Amino-5-oxopentanoate => 5-Aminolevulinate. Reaction R02272 (FBF35_00190), as in step 3 of module M00121.
(3) 5-Aminolevulinate => Porphobilinogen. Reaction R00036 (hemB), as in step 4 of module M00121.
(4) Porphobilinogen => Hydroxymethylbilane. Reaction R00084 (hemC), as in step 5 of module M00121.
(5) Hydroxymethylbilane => Uroporphyrinogen III. Reaction R03165 (FBF35_00180), as in step 6 of module M00121.
(6) Uroporphyrinogen III => Coproporphyrinogen III. Reaction R03197 (hemE), as in step 7 of module M00121.
(7) Coproporphyrinogen III => Coproporphyrin III. Coproporphyrinogen III + 3 Oxygen <=> Coproporphyrin III + 3 Hydrogen peroxide (R04178, EC 1.3.3.15). Catalysed by protoporphyrinogen/coproporphyrinogen III oxidase: FBF35_00170.
(8) Coproporphyrin III => Fe-coproporphyrin III. Fe-coproporphyrin III + 2 H+ <=> Coproporphyrin III + Fe2+ (R11329, EC 4.99.1.9). Catalysed by protoporphyrin/coproporphyrin ferrochelatase: FBF35_02515, FBF35_01240.
(9) Fe-coproporphyrin III => Heme. Reaction R11522. No gene is listed for this step.

Further reactions
* Uroporphyrinogen I => Coproporphyrinogen I. Uroporphyrinogen I <=> Coproporphyrinogen I + 4 CO2 (R04972, EC 4.1.1.37). Catalysed by uroporphyrinogen decarboxylase: hemE.
